Galactose metabolism in Molothrus ater

Class: Carbohydrate metabolism. Proteins placed by automatic annotation (unreviewed entries).

Member: aldose 1-epimerase (EC 5.1.3.3). Genes: Galm (MOLATE_R01937, A0A7L3V8J2)
  alpha-D-glucose = beta-D-glucose [RHEA:10264]
  alpha-D-galactose = beta-D-galactose [RHEA:28675]
Member: UDP-glucose--hexose-1-phosphate uridylyltransferase (EC 2.7.7.12). Genes: Galt (MOLATE_R13917, A0A7L3UVI1)
  alpha-D-galactose 1-phosphate + UDP-alpha-D-glucose = alpha-D-glucose 1-phosphate + UDP-alpha-D-galactose [RHEA:13989]
Member: UDP-glucose 4-epimerase (EC 5.1.3.2); UDP-N-acetylglucosamine 4-epimerase (EC 5.1.3.7). Genes: Gale (MOLATE_R09074, A0A7L3VMD4)
  UDP-alpha-D-glucose = UDP-alpha-D-galactose [RHEA:22168]
  UDP-N-acetyl-alpha-D-glucosamine = UDP-N-acetyl-alpha-D-galactosamine [RHEA:20517]
